# Base excision repair - Methanoculleus submarinus
KEGG pathway msum03410
Organism: Methanoculleus submarinus (Prokaryotes > Archaea > Methanobacteriota > Methanoculleus)
Genes are placed on KEGG's reference pathway by orthology. The organism may not use every step.
Class: Genetic Information Processing > Replication and repair

Base excision repair (BER) is the predominant DNA damage repair pathway for the processing of small base lesions, derived from oxidation and alkylation damages. BER is normally defined as DNA repair initiated by lesion-specific DNA glycosylases and completed by either of the two sub-pathways: short-patch BER where only one nucleotide is replaced and long-patch BER where 2-13 nucleotides are replaced. Each sub-pathway of BER relies on the formation of protein complexes that assemble at the site of the DNA lesion and facilitate repair in a coordinated fashion. This process of complex formation appears to provide an increase in specificity and efficiency to the BER pathway, thereby facilitating the maintenance of genome integrity by preventing the accumulation of highly toxic repair intermediates.

## Genes
OH143_09985: 8-oxoguanine DNA glycosylase [K03660; EC 3.2.2.-, 4.2.99.18]
nth (OH143_11910): endonuclease III [K10773; EC 3.2.2.-, 4.2.99.18]
OH143_02835: A/G-specific adenine glycosylase [K03575; EC 3.2.2.31]
OH143_11235: DNA-3-methyladenine glycosylase [K03652; EC 3.2.2.21]
OH143_01530: DNA polymerase sliding clamp [K04802]
fen (OH143_03885): flap endonuclease-1 [K04799; EC 3.1.-.-]
OH143_03575: ATP-dependent DNA ligase [K10747; EC 6.5.1.1, 6.5.1.6, 6.5.1.7]
udg (OH143_05945): type-4 uracil-DNA glycosylase [K21929; EC 3.2.2.27]
OH143_09910: deoxyribonuclease IV [K01151; EC 3.1.21.2]
OH143_02640: DHH family phosphoesterase [K07462; EC 3.1.-.-]
OH143_08840: DHH family phosphoesterase [K07462; EC 3.1.-.-]
